Organism: Limimaricola pyoseonensis. Proteins placed by automatic annotation (unreviewed entries).

Sub-pathway: 3-deoxy-D-manno-octulosonate from D-ribulose 5-phosphate
Step 2 of 3: 3-deoxy-8-phosphooctulonate synthase (EC 2.5.1.55). Genes: kdsA (SAMN04488567_2696, A0A1G7G393)
  D-arabinose 5-phosphate + phosphoenolpyruvate + H2O = 3-deoxy-alpha-D-manno-2-octulosonate-8-phosphate + phosphate [RHEA:14053]

Pathway: 3-deoxy-D-manno-octulosonate biosynthesis (carbohydrate biosynthesis) in Limimaricola pyoseonensis.
